One subsystem of AGORA2 uncultured Blautia sp ERR1022314, a genome-scale metabolic model of uncultured Blautia sp ERR1022314, version 2.01: 27 reactions and 35 genes.

1. Cobinamide adenyltransferase, EC 2.5.1.17
   ATP + Cobinamide + proton ⇌ Adenosyl cobinamide + triphosphate(5-)  (cytosol)
   Genes: uncultured_Blautia_sp_ERR1022314.RAST.CDS.4169
   MetaNetX MNXR81868

2. Adenosyl cobinamide kinase, EC 2.7.1.156
   Adenosyl cobinamide + ATP → Adenosyl cobinamide phosphate + ADP + proton  (cytosol)
   Genes: uncultured_Blautia_sp_ERR1022314.RAST.CDS.1210 or uncultured_Blautia_sp_ERR1022314.RAST.CDS.4784
   MetaNetX MNXR81559

3. Adenosyl cobinamide phosphate guanyltransferase, EC 2.7.1.156
   Adenosyl cobinamide phosphate + GTP + proton → Adenosine-GDP-cobinamide + Diphosphate  (cytosol)
   Genes: uncultured_Blautia_sp_ERR1022314.RAST.CDS.4784 or uncultured_Blautia_sp_ERR1022314.RAST.CDS.1210
   MetaNetX MNXR356

4. Adenosylcobalamin 5-phosphate synthase, EC 3.1.3.73
   Adenosine-GDP-cobinamide + N1-(alpha-D-ribosyl)-5,6-dimethylbenzimidazole → Adenosylcobalamin + GMP + proton  (cytosol)
   Genes: uncultured_Blautia_sp_ERR1022314.RAST.CDS.4785 or uncultured_Blautia_sp_ERR1022314.RAST.CDS.1211
   MetaNetX MNXR81563

5. cob(I)alamin adenosyltransferase, EC 2.5.1.17
   ATP + Cob(I)alamin + proton ⇌ Adenosylcobalamin + triphosphate(5-)  (cytosol)
   Genes: uncultured_Blautia_sp_ERR1022314.RAST.CDS.4169
   MetaNetX MNXR81874

6. Adenosyl cobinamide kinase (GTP), EC 2.7.1.156
   Adenosyl cobinamide + GTP → Adenosyl cobinamide phosphate + GDP + proton  (cytosol)
   Genes: uncultured_Blautia_sp_ERR1022314.RAST.CDS.1210 or uncultured_Blautia_sp_ERR1022314.RAST.CDS.4784
   MetaNetX MNXR85460

7. Precorrin-7 methyltransferase
   S-Adenosyl-L-methionine + Cobalt-precorrin-7 → S-Adenosyl-L-homocysteine + cobalt-precorrin 8 + proton  (cytosol)
   Genes: uncultured_Blautia_sp_ERR1022314.RAST.CDS.1207 or uncultured_Blautia_sp_ERR1022314.RAST.CDS.6696

8. S adenosyl L methionine precorrin 1 C methyltransferase
   S-Adenosyl-L-methionine + Precorrin 1 ⇌ S-Adenosyl-L-homocysteine + dihydrosirohydrochlorin  (cytosol)
   Genes: uncultured_Blautia_sp_ERR1022314.RAST.CDS.233 or uncultured_Blautia_sp_ERR1022314.RAST.CDS.6710 or uncultured_Blautia_sp_ERR1022314.RAST.CDS.6708
   MetaNetX MNXR6043

9. S adenosyl L methionine uroporphyrinogen III C methyltransferase
   S-Adenosyl-L-methionine + Uroporphyrinogen III ⇌ S-Adenosyl-L-homocysteine + proton + Precorrin 1  (cytosol)
   Genes: uncultured_Blautia_sp_ERR1022314.RAST.CDS.6708 or uncultured_Blautia_sp_ERR1022314.RAST.CDS.6710 or uncultured_Blautia_sp_ERR1022314.RAST.CDS.233
   MetaNetX MNXR5475

10. sirohydrochlorin dehydrogenase (NAD), EC 1.3.1.76, 2.1.1.107
   dihydrosirohydrochlorin + Nicotinamide adenine dinucleotide → proton + Nicotinamide adenine dinucleotide - reduced + sirohydrochlorin  (cytosol)
   Genes: uncultured_Blautia_sp_ERR1022314.RAST.CDS.6708
   MetaNetX MNXR69898

11. sirohydrochlorin cobaltochelatase, irreversible, EC 4.99.1.3
   Co2+ + sirohydrochlorin → cobalt-precorrin 2 + proton  (cytosol)
   Genes: uncultured_Blautia_sp_ERR1022314.RAST.CDS.3035 or uncultured_Blautia_sp_ERR1022314.RAST.CDS.6702
   MetaNetX MNXR85382

12. precorrin-2 C20-methyltransferase, EC 2.1.1.130
   S-Adenosyl-L-methionine + cobalt-precorrin 2 → S-Adenosyl-L-homocysteine + cobalt-precorrin 3 + proton  (cytosol)
   Genes: uncultured_Blautia_sp_ERR1022314.RAST.CDS.6692 or uncultured_Blautia_sp_ERR1022314.RAST.CDS.1202
   MetaNetX MNXR82029

13. precorrin-3B C17-methyltransferase, EC 2.1.1.131
   S-Adenosyl-L-methionine + cobalt-precorrin 3 → S-Adenosyl-L-homocysteine + cobalt-precorrin 4  (cytosol)
   Genes: uncultured_Blautia_sp_ERR1022314.RAST.CDS.6695 or uncultured_Blautia_sp_ERR1022314.RAST.CDS.1205
   MetaNetX MNXR68567

14. precorrin-4 C11-methyltransferase, EC 2.1.1.133
   S-Adenosyl-L-methionine + cobalt-precorrin 4 → S-Adenosyl-L-homocysteine + cobalt-precorrin 5 + proton  (cytosol)
   Genes: uncultured_Blautia_sp_ERR1022314.RAST.CDS.6693 or uncultured_Blautia_sp_ERR1022314.RAST.CDS.1203
   MetaNetX MNXR68568

15. Precorrin-5 C1-methyltransferase, step 1
   cobalt-precorrin 5 + Water → Acetaldehyde + Cobalt-precorrin-5b + proton  (cytosol)
   Genes: uncultured_Blautia_sp_ERR1022314.RAST.CDS.6694 or uncultured_Blautia_sp_ERR1022314.RAST.CDS.1204
   MetaNetX MNXR80323

16. Precorrin-5 C1-methyltransferase, step 2
   S-Adenosyl-L-methionine + Cobalt-precorrin-5b → S-Adenosyl-L-homocysteine + cobalt-precorrin 6  (cytosol)
   Genes: uncultured_Blautia_sp_ERR1022314.RAST.CDS.3036 or uncultured_Blautia_sp_ERR1022314.RAST.CDS.6691 or uncultured_Blautia_sp_ERR1022314.RAST.CDS.1201
   MetaNetX MNXR71638

17. precorrin-6A reductase, EC 1.3.1.54
   cobalt-precorrin 6 + proton + Nicotinamide adenine dinucleotide phosphate - reduced → cobalt-dihydro-precorrin 6 + Nicotinamide adenine dinucleotide phosphate  (cytosol)
   Genes: uncultured_Blautia_sp_ERR1022314.RAST.CDS.6696
   MetaNetX MNXR82030

18. sirohydrochlorin ferrochelatase, EC 2.1.1.107, 1.3.1.76, 4.99.1.4
   Fe2+ + sirohydrochlorin → 3 proton + Siroheme  (cytosol)
   Genes: uncultured_Blautia_sp_ERR1022314.RAST.CDS.6708
   MetaNetX MNXR69900

19. precorrin-8X methylmutase, EC 5.4.1.2
   cobalt-precorrin 8 ⇌ Cobyrinate  (cytosol)
   Genes: uncultured_Blautia_sp_ERR1022314.RAST.CDS.1217 or uncultured_Blautia_sp_ERR1022314.RAST.CDS.6701
   MetaNetX MNXR82041

20. Cob(II)yrinate a,c-diamide synthase (glutamine-hydrolysing), EC 6.3.1.-
   2 ATP + Cobyrinate + 2 L-glutamine + Water → 2 ADP + Cob(II)yrinate a,c diamide + 2 L-glutamate + proton + Diphosphate  (cytosol)
   Genes: uncultured_Blautia_sp_ERR1022314.RAST.CDS.6697 or uncultured_Blautia_sp_ERR1022314.RAST.CDS.1208
   MetaNetX MNXR82083

21. cob(I)yrinic acid a,c-diamide adenosyltransferase, EC 2.5.1.17
   ATP + Cob(I)yrinate a,c diamide + proton → Adenosyl cobyrinate diamide + triphosphate(5-)  (cytosol)
   Genes: uncultured_Blautia_sp_ERR1022314.RAST.CDS.4169
   MetaNetX MNXR82082

22. adenosylcobyric acid synthase (glutamine-hydrolysing), EC 6.3.5.10
   Adenosyl cobyrinate diamide + 4 ATP + 4 L-glutamine + 4 Water → adenosyl-cobyric acid + 4 ADP + 4 L-glutamate + 4 proton + 4 hydrogenphosphate  (cytosol)
   Genes: uncultured_Blautia_sp_ERR1022314.RAST.CDS.6700 or uncultured_Blautia_sp_ERR1022314.RAST.CDS.1216
   MetaNetX MNXR81554

23. adenosylcobinamide-phosphate synthase, EC 6.3.1.10
   adenosyl-cobyric acid + 1-Aminopropan-2-ol + ATP → Adenosyl cobinamide + ADP + proton + hydrogenphosphate  (cytosol)
   Genes: uncultured_Blautia_sp_ERR1022314.RAST.CDS.1214 or uncultured_Blautia_sp_ERR1022314.RAST.CDS.6698
   MetaNetX MNXR81553

24. adenosylcobinamide-phosphate synthase, EC 6.3.1.10
   adenosyl-cobyric acid + D-1-Aminopropan-2-ol O-phosphate + ATP → Adenosyl cobinamide phosphate + ADP + proton + hydrogenphosphate  (cytosol)
   Genes: uncultured_Blautia_sp_ERR1022314.RAST.CDS.6698 or uncultured_Blautia_sp_ERR1022314.RAST.CDS.1214
   MetaNetX MNXR469

25. precorrin-6A reductase, EC 1.3.1.54
   proton + Nicotinamide adenine dinucleotide phosphate - reduced + Precorrin 6A → Nicotinamide adenine dinucleotide phosphate + Precorrin 6B  (cytosol)
   Genes: uncultured_Blautia_sp_ERR1022314.RAST.CDS.1206
   MetaNetX MNXR83575

26. alpha-ribazole 5-phosphate phosphatase, EC 3.1.3.-
   N1-(5-Phospho-alpha-D-ribosyl)-5,6-dimethylbenzimidazole + Water → hydrogenphosphate + N1-(alpha-D-ribosyl)-5,6-dimethylbenzimidazole  (cytosol)
   Genes: uncultured_Blautia_sp_ERR1022314.RAST.CDS.4787
   MetaNetX MNXR4671

27. threonine-phosphate decarboxylase, EC 4.1.1.81
   proton + L-Threonine O-3-phosphate → D-1-Aminopropan-2-ol O-phosphate + Carbon dioxide  (cytosol)
   Genes: uncultured_Blautia_sp_ERR1022314.RAST.CDS.1215 or uncultured_Blautia_sp_ERR1022314.RAST.CDS.6699
   MetaNetX MNXR5061

Subsystem: Vitamin B12 metabolism